Malonyl-CoA biosynthesis in Trichophyton benhamiae CBS 112371

Class: Lipid metabolism. Proteins placed by automatic annotation (unreviewed entries).

Sub-pathway: malonyl-CoA from acetyl-CoA
Step 1 of 1: biotin carboxylase (EC 6.3.4.14); acetyl-CoA carboxylase (EC 6.4.1.2). Genes: ARB_04930 (D4AKT5)
  N(6)-biotinyl-L-lysyl-[protein] + hydrogencarbonate + ATP = N(6)-carboxybiotinyl-L-lysyl-[protein] + ADP + phosphate + H(+) [RHEA:13501]
  hydrogencarbonate + acetyl-CoA + ATP = malonyl-CoA + ADP + phosphate + H(+) [RHEA:11308]
